A KEGG organism pathway
Organism: Deinococcus radiophilus (Prokaryotes > Bacteria > Deinococcota > Deinococcus)
Projected from a reference pathway through KEGG orthologs, so not all of it need apply to this organism.

[Reaction sequence 1 (genes listed for only part of it)]
1) L-Aspartate => 4-Phospho-L-aspartate. ATP + L-Aspartate <=> ADP + 4-Phospho-L-aspartate (R00480, EC 2.7.2.4). Catalysed by aspartate kinase: LMT64_04310.
2) 4-Phospho-L-aspartate => L-Aspartate 4-semialdehyde. L-Aspartate 4-semialdehyde + Orthophosphate + NADP+ <=> 4-Phospho-L-aspartate + NADPH + H+ (R02291, EC 1.2.1.11). Catalysed by aspartate-semialdehyde dehydrogenase: LMT64_04505.
3) L-Aspartate 4-semialdehyde <=> L-Homoserine. L-Homoserine + NAD+ <=> L-Aspartate 4-semialdehyde + NADH + H+ (R01773, EC 1.1.1.3). Catalysed by homoserine dehydrogenase: LMT64_03335. Alternatively: L-Homoserine + NADP+ <=> L-Aspartate 4-semialdehyde + NADPH + H+ (R01775, EC 1.1.1.3). Catalysed by homoserine dehydrogenase: LMT64_03335.
4) L-Homoserine <=> O-Succinyl-L-homoserine. Succinyl-CoA + L-Homoserine <=> CoA + O-Succinyl-L-homoserine (R01777, EC 2.3.1.46). Catalysed by homoserine O-acetyltransferase/O-succinyltransferase: LMT64_11615.
5) O-Succinyl-L-homoserine => L-Cystathionine. Reaction R03260. No gene is listed for this step.
6) From the product of step 3: L-Homoserine => O-Phospho-L-homoserine. ATP + L-Homoserine <=> ADP + O-Phospho-L-homoserine (R01771, EC 2.7.1.39). Catalysed by homoserine kinase: thrB (LMT64_10475).
7) O-Phospho-L-homoserine => L-Cystathionine. Reaction R13363. No gene is listed for this step.
8) L-Cystathionine => L-Homocysteine. L-Cystathionine + H2O <=> L-Homocysteine + Ammonia + Pyruvate (R01286, EC 4.4.1.13). Catalysed by cysteine-S-conjugate beta-lyase: LMT64_04180.
9) L-Homocysteine => L-Methionine. 5-Methyltetrahydrofolate + L-Homocysteine <=> Tetrahydrofolate + L-Methionine (R00946, EC 2.1.1.13). Catalysed by 5-methyltetrahydrofolate--homocysteine methyltransferase: metH (LMT64_11630).

[Reaction sequence 2 (genes listed for only part of it)]
1) L-Methionine => S-Adenosyl-L-methionine. Orthophosphate + Diphosphate + S-Adenosyl-L-methionine <=> ATP + L-Methionine + H2O (R00177, EC 2.5.1.6). Catalysed by S-adenosylmethionine synthetase: metK (LMT64_06600).
2) S-Adenosyl-L-methionine => S-Adenosyl-L-homocysteine. Reaction R10404. No gene is listed for this step.
3) S-Adenosyl-L-homocysteine => S-Ribosyl-L-homocysteine. S-Adenosyl-L-homocysteine + H2O <=> S-Ribosyl-L-homocysteine + Adenine (R00194, EC 3.2.2.9). Catalysed by adenosylhomocysteine nucleosidase: LMT64_04185.
4) S-Ribosyl-L-homocysteine => L-Homocysteine. S-Ribosyl-L-homocysteine <=> (S)-4,5-Dihydroxypentane-2,3-dione + L-Homocysteine (R01291, EC 4.4.1.21). Catalysed by S-ribosylhomocysteine lyase: LMT64_10485.
5) L-Homocysteine => L-Cystathionine. Reaction R10305. No gene is listed for this step.
6) L-Cystathionine <=> L-Cysteine. Reaction R01001. No gene is listed for this step.

[Further reactions]
* 5'-Methylthioadenosine => 5-Methylthio-D-ribose. 5'-Methylthioadenosine + H2O <=> Adenine + 5-Methylthio-D-ribose (R01401, EC 3.2.2.9). Catalysed by adenosylhomocysteine nucleosidase: LMT64_04185.
* 5'-Methylthioadenosine => S-Methyl-5-thio-D-ribose 1-phosphate. 5'-Methylthioadenosine + Orthophosphate <=> Adenine + S-Methyl-5-thio-D-ribose 1-phosphate (R01402, EC 2.4.2.28). Catalysed by purine-nucleoside/S-methyl-5'-thioadenosine phosphorylase / adenosine deaminase: LMT64_06120.
* 4-Methylthio-2-oxobutanoic acid => L-Methionine. 4-Methylthio-2-oxobutanoic acid + L-Glutamate <=> L-Methionine + 2-Oxoglutarate (R07396, EC 2.6.1.57). Catalysed by aromatic-amino-acid transaminase: LMT64_05895.
* S-Adenosyl-L-methionine => S-Adenosyl-L-homocysteine. S-Adenosyl-L-methionine + DNA cytosine <=> S-Adenosyl-L-homocysteine + 5-Methylcytosine in DNA (R04858, EC 2.1.1.37). Catalysed by DNA (cytosine-5)-methyltransferase 1: LMT64_14095.
* L-Serine <=> O-Acetyl-L-serine. L-Serine + Acetyl-CoA <=> O-Acetyl-L-serine + CoA (R00586, EC 2.3.1.30). Catalysed by serine O-acetyltransferase: LMT64_11480.
* Methanethiol => L-Methionine. O-Acetyl-L-homoserine + Methanethiol <=> L-Methionine + Acetate (R00651, EC 2.5.1.49). Catalysed by O-acetylhomoserine (thiol)-lyase: LMT64_01215, LMT64_11620.
* L-Homoserine => O-Acetyl-L-homoserine. Acetyl-CoA + L-Homoserine <=> CoA + O-Acetyl-L-homoserine (R01776, EC 2.3.1.31). Catalysed by homoserine O-acetyltransferase/O-succinyltransferase: LMT64_11615.
* O-Acetyl-L-homoserine => L-Homocysteine. O-Acetyl-L-homoserine + Hydrogen sulfide <=> L-Homocysteine + Acetate (R01287, EC 2.5.1.49). Catalysed by O-acetylhomoserine (thiol)-lyase: LMT64_01215, LMT64_11620.
* O-Acetyl-L-homoserine => L-Homocysteine. O-Acetyl-L-homoserine + Thiosulfate + Thioredoxin + H+ <=> L-Homocysteine + Sulfite + Thioredoxin disulfide + Acetate (R02026). Catalysed by O-acetylhomoserine (thiol)-lyase: LMT64_01215, LMT64_11620.
* 2-Oxobutanoate <=> (S)-2-Aminobutanoate. (S)-2-Aminobutanoate + 2-Oxoglutarate <=> 2-Oxobutanoate + L-Glutamate (R10991, EC 2.6.1.42). Catalysed by branched-chain amino acid aminotransferase: LMT64_01210.
* L-Cysteine <=> Pyruvate. L-Cysteine + H2O <=> Hydrogen sulfide + Pyruvate + Ammonia (R00782, EC 4.4.1.13). Catalysed by cysteine-S-conjugate beta-lyase: LMT64_04180.
* Mercaptopyruvate => 3-Mercaptolactate. 3-Mercaptolactate + NAD+ <=> Mercaptopyruvate + NADH + H+ (R03104, EC 1.1.1.27). Catalysed by L-lactate dehydrogenase: LMT64_09955.
* Mercaptopyruvate => Pyruvate. Mercaptopyruvate + Thioredoxin <=> Hydrogen sulfide + Pyruvate + Thioredoxin disulfide (R03105, EC 2.8.1.2). Catalysed by thiosulfate/3-mercaptopyruvate sulfurtransferase: LMT64_07675, LMT64_09610.
* L-Cystine => Thiocysteine. L-Cystine + H2O <=> Pyruvate + Ammonia + Thiocysteine (R02408, EC 4.4.1.13). Catalysed by cysteine-S-conjugate beta-lyase: LMT64_04180.
* L-Serine => Dehydroalanine. L-Serine <=> Dehydroalanine + H2O (R00590, EC 4.3.1.17). Catalysed by L-serine dehydratase: sdaAA (LMT64_08535), sdaAB (LMT64_08540).
* O-Acetyl-L-serine => S-Sulfo-L-cysteine. O-Acetyl-L-serine + Thiosulfate <=> S-Sulfo-L-cysteine + Acetate (R03132, EC 2.5.1.144). Catalysed by S-sulfo-L-cysteine synthase (O-acetyl-L-serine-dependent): cysM (LMT64_11475).
* (2R)-3-Sulfolactate <=> 3-Sulfopyruvate. (2R)-3-Sulfolactate + NAD+ <=> 3-Sulfopyruvate + NADH + H+ (R07136, EC 1.1.1.37). Catalysed by malate dehydrogenase: LMT64_09090.

Name of this pathway: Cysteine and methionine metabolism - Deinococcus radiophilus
KEGG pathway drd00270
Class: Metabolism > Amino acid metabolism
